Peptidyl-diphthamide biosynthesis in Illadopsis cleaveri

Class: Protein modification. Proteins placed by automatic annotation (unreviewed entries).

Member: diphthine--ammonia ligase (EC 6.3.1.14). Genes: Dph6 (ILLCLE_R14422, A0A7L1BQA4)
  diphthine-[translation elongation factor 2] + NH4(+) + ATP = diphthamide-[translation elongation factor 2] + AMP + diphosphate + H(+) [RHEA:19753]
Member: 2-(3-amino-3-carboxypropyl)histidine synthase (EC 2.5.1.108). Genes: Dph1 (ILLCLE_R14460, A0A7L1BXM4)
  L-histidyl-[translation elongation factor 2] + S-adenosyl-L-methionine = 2-[(3S)-amino-3-carboxypropyl]-L-histidyl-[translation elongation factor 2] + S-methyl-5'-thioadenosine + H(+) [RHEA:36783]
Member: diphthine methyl ester synthase (EC 2.1.1.314). Genes: Dph5 (ILLCLE_R13679, A0A7L1CBM6)
  2-[(3S)-amino-3-carboxypropyl]-L-histidyl-[translation elongation factor 2] + 4 S-adenosyl-L-methionine = diphthine methyl ester-[translation elongation factor 2] + 4 S-adenosyl-L-homocysteine + 3 H(+) [RHEA:42652]
